MapMan bin: Cell cycle organisation > organelle division > mitochondrion and peroxisome division
Species: Oryza brachyantha
Database: MapMan bin assignment (PLAZA 5.0)
Identifier: 13.6.2
Parent bin: Cell cycle organisation > organelle division
Child terms with annotated genes: Cell cycle organisation > organelle division > mitochondrion and peroxisome division > dynamin-like protein (DRP3) (2); Cell cycle organisation > organelle division > mitochondrion and peroxisome division > DRP3-recruiting factor (FIS1) (3); Cell cycle organisation > organelle division > mitochondrion and peroxisome division > mitochondrial fission factor (NETWORK/ELM1) (2); Cell cycle organisation > organelle division > mitochondrion and peroxisome division > peroxisomal fission factor (PEX11) (4); Cell cycle organisation > organelle division > mitochondrion and peroxisome division > PEX11-repression factor (FHA3) (1)

Cell cycle organisation > organelle division > mitochondrion and peroxisome division > dynamin-like protein (DRP3) (2):
LOC102713075, LOC102705964

Cell cycle organisation > organelle division > mitochondrion and peroxisome division > DRP3-recruiting factor (FIS1) (3):
LOC102715189, OB01G53200, OB05G22680

Cell cycle organisation > organelle division > mitochondrion and peroxisome division > mitochondrial fission factor (NETWORK/ELM1) (2):
OB04G19180, LOC102708308

Cell cycle organisation > organelle division > mitochondrion and peroxisome division > peroxisomal fission factor (PEX11) (4):
- LOC102701908 (peroxisomal membrane protein 11-4)
- LOC102712174 (peroxisomal membrane protein 11-5)
- LOC102718723 (peroxisomal membrane protein 11-2-like)
- OB03G24250

Cell cycle organisation > organelle division > mitochondrion and peroxisome division > PEX11-repression factor (FHA3) (1):
OB03G39860
